Organism: Chromochloris zofingiensis
Source: CzofingiensisCyc enzyme list, placed on PMN pathways by enzyme name (computationally predicted pathway/genome database)

Reactions in order:
1. geranyl diphosphate + 3-methylbut-3-en-1-yl diphosphate => (2E,6E)-farnesyl diphosphate + diphosphate (EC 2.5.1.10)
   enzyme: farnesyl diphosphate synthase, encoded by Cz01g03190, Cz02g19200
2. (2E,6E)-farnesyl diphosphate + 3-methylbut-3-en-1-yl diphosphate => 2-cis,6-trans,10-trans-geranylgeranyl diphosphate + diphosphate (EC 2.5.1)
   no enzyme is linked to this step in the database
3. a di-trans, poly-cis-polyisoprenyl diphosphate + 3-methylbut-3-en-1-yl diphosphate => diphosphate + a di-trans, poly-cis-polyisoprenyl diphosphate (EC 2.5.1)
   no enzyme is linked to this step in the database
   follows step 1
4. an all-trans-polyisoprenyl diphosphate + 3-methylbut-3-en-1-yl diphosphate => an all-trans-polyisoprenyl diphosphate + diphosphate (EC 2.5.1)
   no enzyme is linked to this step in the database
   follows step 1

Genes (2): Cz01g03190, Cz02g19200

The pathway described above is: polyisoprenoid biosynthesis

Identifier: PWYQT-4449
Pathway class: Cofactor, Carrier, and Vitamin Biosynthesis
Linked pathways: geranyl diphosphate -> geranyl diphosphate biosynthesis; all-trans-nonaprenyl diphosphate -> plastoquinol-9 biosynthesis I

Summary (from the reference record of this pathway):
General Information: Polyisoprenoid alcohols, such as polyisoprenols, are ubiquitous (even though they can be minor components) in membranes of most living organisms from bacteria, plants and mammals. They are hydrophobic linear polymers, consisting of up to twenty isoprene residues or a hundred carbon atoms (or many more in plants especially), linked head-to-tail, with a hydroxy group at one end (α-residue) and a hydrogen atom at the other (ω-end). In, polyprenols the α-residue has a double bond, which distinguishes them from the a dolichols (or dihydropolyprenols) where the double bond in the α-residue is hydroxylated. Polyisoprenoid alcohols are further differentiated by the geometrical configuration of the double bonds into three subgroups: (i) ω-di-trans-poly-cis-α, ω-tri-trans-poly-cis-α (rubber) (both subgroups are represented by the a cis,trans-polyisoprenyl diphosphate branch of this pathway), and ω-all-trans-α (an all-trans-polyisoprenyl diphosphate branch). For many years, it was assumed that polyprenols were only present in bacteria and plants, especially photosynthetic tissues, whereas dolichols were found in mammals or yeasts, but it is now known that dolichols can also occur at low levels in bacteria and plants and polyprenols in animal cells. Within a given species, components of one chain-length may predominate, but other homologues are usually present. The chain length of the main polyisoprenoid alcohols varies from 11 isoprene units in eubacteria, to 16 or 17 in Drosophila, 15 and 16 in yeasts, 19 in hamsters and 20 in pigs and humans. In plants, the range is from 8 to 22 units, but some species of plant have an additional class of polyprenols with up to 5000 units (rubbers [PMID 10803889]). In tissues, polyisoprenoid alcohols can be present in the free form, esterified with acetate or fatty acids, phosphorylated or monoglycosylated phosphorylated (various forms), depending on species and tissue. In Arabidopsis and many other higher plants, one of the most common trans-polyisoprenol is all-trans-nonaprenyl diphosphate, which contains nine isoprene units and is essential in the biosynthesis of plant quinones, such as ubiquinone-9 (UQ-9) and plastoquinone-9 (PQ-9) [PMID 12437513]. Plastoquinone and ubiquinone are known to be major prenylquinones in plants. Plastoquinone is essential for photosynthetic electron transfer in the chloroplast and ubiquinone is essential for respiratory electron transfer in the mitochondrion. Both quinones have the isoprenylated tail in the quinone structure moiety and the length of the prenyl side chain differs between species. Most plants possess nine or 10 units of the isoprenoid side chain of plastoquinone and ubiquinone: Arabidopsis contains PQ-9 and UQ-9. Two polyprenyl diphosphate synthases catalyzing this reaction have been identified in Arabidopsis (SPS1 and SPS2). SPS1 was shown to catalyze the formation of a range of polyprenyl diphosphate products when incubated in the presence of isopentenyl diphosphate and (2E,6E)-farnesyl diphosphate or geranylgeranyl diphosphate [PMID 15653808].
